A KEGG organism pathway
Organism: Cohnella cholangitidis (Prokaryotes > Bacteria > Bacilli > Cohnella)
Projected from a reference pathway through KEGG orthologs, so not all of it need apply to this organism.
Only part of this genome's gene assignments is listed here.

## Reactions
4-Phospho-L-aspartate => L-Aspartate 4-semialdehyde. L-Aspartate 4-semialdehyde + Orthophosphate + NADP+ <=> 4-Phospho-L-aspartate + NADPH + H+ (R02291, EC 1.2.1.11). Catalysed by aspartate-semialdehyde dehydrogenase: FPL14_02035.
L-Aspartate 4-semialdehyde => L-2,4-Diaminobutanoate. L-Glutamate + L-Aspartate 4-semialdehyde <=> 2-Oxoglutarate + L-2,4-Diaminobutanoate (R06977, EC 2.6.1.76). Catalysed by diaminobutyrate-2-oxoglutarate transaminase: FPL14_15105.
L-Serine => Pyruvate. L-Serine <=> Pyruvate + Ammonia (R00220, EC 4.3.1.19). Catalysed by threonine dehydratase: ilvA (FPL14_18695).
3-Phosphonooxypyruvate <=> O-Phospho-L-serine. O-Phospho-L-serine + 2-Oxoglutarate <=> 3-Phosphonooxypyruvate + L-Glutamate (R04173, EC 2.6.1.52). Catalysed by phosphoserine aminotransferase: serC (FPL14_21795).
Dihydrolipoylprotein => Lipoylprotein. Dihydrolipoylprotein + NAD+ <=> Lipoylprotein + NADH + H+ (R03815, EC 1.8.1.4). Catalysed by dihydrolipoyl dehydrogenase: lpdA (FPL14_26325), lpdA (FPL14_28145).
L-Threonine => 2-Oxobutanoate. L-Threonine <=> 2-Oxobutanoate + Ammonia (R00996, EC 4.3.1.19). Catalysed by threonine dehydratase: ilvA.
L-Serine => Phosphatidylserine. CDP-diacylglycerol + L-Serine <=> CMP + Phosphatidylserine (R01800, EC 2.7.8.8). Catalysed by CDP-diacylglycerol---serine O-phosphatidyltransferase: pssA (FPL14_10700).
L-Serine => L-Tryptophan. L-Serine + Indoleglycerol phosphate <=> L-Tryptophan + D-Glyceraldehyde 3-phosphate + H2O (R02722, EC 4.2.1.20). Catalysed by tryptophan synthase beta chain: trpB (FPL14_26895).
2-Phospho-D-glycerate <=> 3-Phospho-D-glycerate (R01518, EC 5.4.2.12). Catalysed by 2,3-bisphosphoglycerate-independent phosphoglycerate mutase: FPL14_16540.

The pathway described above: Glycine, serine and threonine metabolism - Cohnella cholangitidis
KEGG pathway cchl00260
Class: Metabolism > Amino acid metabolism
